Organism: Colletotrichum graminicola M1.001. Proteins placed by automatic annotation (unreviewed entries).

Other members. Genes: GLRG_05432 (E3QHC6)

Pathway: L-alanine degradation via transaminase pathway (amino-acid degradation) in Colletotrichum graminicola M1.001.
